Iron-sulfur cluster biosynthesis in Dickeya dadantii 3937

Class: Cofactor biosynthesis. Proteins placed by automatic annotation (unreviewed entries).

Member: cysteine desulfurase (EC 2.8.1.7). Genes: iscS (Dda3937_04379, E0SAX7)
  (sulfur carrier)-H + L-cysteine = (sulfur carrier)-SH + L-alanine [RHEA:43892]
